1076744.3 (emmamglass/ProbioticsAndWomensHealth): Geraniol degradation
Organism: Allofranklinella schreckenbergeri
4 reactions and 5 genes.
The model file names no subsystems; reactions are grouped by the subsystem or pathway that their identifiers have in BiGG, VMH, KEGG or MetaCyc, so a group may be only a fragment of its pathway.
The model names genes by KEGG entries, such as sagu:CDO87_23420. These are probably homologs, not this organism's own genes.

1. 3-Hydroxy-3-(4-Methylpent-3-En-1-Yl)Glutaryl-Coa Acetate-Lyase (7-Methyl-3-Oxooct-6-Enoyl-Coa-Forming) (rxn07879_c), EC 4.1.3.26, 4.1.3.4
   3-Hydroxy-3-(4-methylpent-3-en-1-yl)glutaryl-CoA ⇌ 7-Methyl-3-oxo-6-octenoyl-CoA + Acetate  (cytosol)
   Genes: sagu:CDO87_23420 or ctt:CtCNB1_0509

2. 7-methyl-3-oxo-6-octenoyl-CoA:acetyl-CoA C-acyltransferase (rxn07880_c), EC 2.3.1.-, 2.3.1.16
   CoA + 7-Methyl-3-oxo-6-octenoyl-CoA ⇌ 5-Methylhex-4-enoyl-CoA + Acetyl-CoA  (cytosol)
   Genes: pkt:AT984_16115

3. 3-methylcrotonyl-CoA:acetyl-CoA C-acyltransferase (rxn07884_c), EC 2.3.1.-, 2.3.1.16
   5-Methyl-3-oxo-4-hexenoyl-CoA + CoA ⇌ Acetyl-CoA + Dimethylacryloyl-CoA  (cytosol)
   Genes: pkt:AT984_16115

4. 3-hydroxy-5-methylhex-4-enoyl-CoA hydro-lyase (rxn07882_c), EC 4.2.1.-, 4.2.1.17
   (2E)-5-Methylhexa-2,4-dienoyl-CoA + H2O ⇌ 3-Hydroxy-5-methylhex-4-enoyl-CoA  (cytosol)
   Genes: dpy:BA022_17760 or mee:DA075_13660